EMBL GEMs Mycoplasma mycoides subsp mycoides SC str PG1: Cell Envelope Biosynthesis
Organism: Mycoplasma mycoides subsp mycoides SC str PG1
30 reactions and 1 gene.
The model file names no subsystems; reactions are grouped by the subsystem or pathway that their identifiers have in BiGG, VMH, KEGG or MetaCyc, so a group may be only a fragment of its pathway.

1. Acyl-[acyl-carrier-protein] synthetase  (n-C18:1) (AACPS5)
   Acyl carrier protein + ATP + Octadecenoate (n-C18:1) => AMP + Cis-octadec-11-enoyl-[acyl-carrier protein] (n-C18:1) + Diphosphate  (cytosol)

2. Acyl-[acyl-carrier-protein] synthetase  (n-C18:0) (AACPS6), EC 6.2.1.20
   Acyl carrier protein + ATP + Octadecanoate (n-C18:0) => AMP + Octadecanoyl-ACP (n-C18:0ACP) + Diphosphate  (cytosol)

3. Acyl-[acyl-carrier-protein] synthetase  (n-C12:0) (AACPS7), EC 6.2.1.
   Acyl carrier protein + ATP + Dodecanoate (n-C12:0) => AMP + Dodecanoyl-ACP (n-C12:0ACP) + Diphosphate  (cytosol)

4. Fatty-acid-CoA thioesterase (tetradecanoate) (FACOAE140), EC 3.1.2.2
   H2O + Tetradecanoyl-CoA (n-C14:0CoA) => Coenzyme A + H+ + Tetradecanoate (n-C14:0)  (cytosol)

5. Acyl-[acyl-carrier-protein] synthetase (n-C14:0) (AACPS1), EC 6.2.1.20
   Acyl carrier protein + ATP + Tetradecanoate (n-C14:0) => AMP + Myristoyl-ACP (n-C14:0ACP) + Diphosphate  (cytosol)

6. Fatty-acid-CoA thioesterase (hexadecanoate) (FACOAE160), EC 3.1.2.22
   H2O + Palmitoyl-CoA (n-C16:0CoA) => Coenzyme A + H+ + Hexadecanoate (n-C16:0)  (cytosol)

7. Acyl-[acyl-carrier-protein] synthetase  (n-C16:0) (AACPS3), EC 6.2.1.20
   Acyl carrier protein + ATP + Hexadecanoate (n-C16:0) => AMP + Palmitoyl-ACP (n-C16:0ACP) + Diphosphate  (cytosol)

8. Fatty-acid-CoA ligase (tetradecenoate transport via vectoral Co-A coupling) (FACOAL141t2pp)
   ATP [cytosol] + Coenzyme A [cytosol] + H+ [periplasm] + Tetradecenoate (n-C14:1) [periplasm] => AMP [cytosol] + H+ [cytosol] + Diphosphate [cytosol] + Tetradecenoyl-CoA (n-C14:1CoA) [cytosol]

9. Fatty-acid-CoA thioesterase (tetradecenoate) (FACOAE141)
   H2O + Tetradecenoyl-CoA (n-C14:1CoA) => Coenzyme A + H+ + Tetradecenoate (n-C14:1)  (cytosol)

10. Fatty-acid-CoA ligase (hexadecenoate transport via vectoral Co-A coupling) (FACOAL161t2pp)
   ATP [cytosol] + Coenzyme A [cytosol] + H+ [periplasm] + Hexadecenoate (n-C16:1) [periplasm] => AMP [cytosol] + H+ [cytosol] + Hexadecenoyl-CoA (n-C16:1CoA) [cytosol] + Diphosphate [cytosol]

11. Fatty-acid-CoA thioesterase (hexadecenoate) (FACOAE161)
   H2O + Hexadecenoyl-CoA (n-C16:1CoA) => Coenzyme A + H+ + Hexadecenoate (n-C16:1)  (cytosol)

12. Acyl-[acyl-carrier-protein] synthetase  (n-C16:1) (AACPS4)
   Acyl carrier protein + ATP + Hexadecenoate (n-C16:1) => AMP + Cis-hexadec-9-enoyl-[acyl-carrier protein] (n-C16:1) + Diphosphate  (cytosol)

13. Fatty-acid-CoA ligase (octadecenoate transport via vectoral Co-A coupling) (FACOAL181t2pp)
   ATP [cytosol] + Coenzyme A [cytosol] + H+ [periplasm] + Octadecenoate (n-C18:1) [periplasm] => AMP [cytosol] + H+ [cytosol] + Octadecenoyl-CoA (n-C18:1CoA) [cytosol] + Diphosphate [cytosol]

14. Alpha-D-glucose cytidylyltransferase (G1PCTYT), EC 2.7.7.33
   CTP + D-Glucose 1-phosphate + H+ <=> Diphosphate + CDP-glucose  (cytosol)

15. CDP glucose 4 6 dehydratase (CDPGLC46DH), EC 4.2.1.45
   CDP-glucose => H2O + CDP-4-dehydro-6-deoxy-D-glucose  (cytosol)

16. CDP 4 dehydro 6 deoxyglucose reductase (CDP4D6DGLCRx)
   H+ + Nicotinamide adenine dinucleotide - reduced + CDP-4-dehydro-6-deoxy-D-glucose => H2O + Nicotinamide adenine dinucleotide + CDP-4-dehydro-3-6-dideoxy-D-glucose  (cytosol)

17. CDP abequose synthase (CDPABEQS)
   H+ + Nicotinamide adenine dinucleotide - reduced + CDP-4-dehydro-3-6-dideoxy-D-glucose => Nicotinamide adenine dinucleotide + CDP-abequose  (cytosol)

18. Abequosyl transferase (UDCPAT)
   CDP-abequose + Undecaprenyl diphosphate galactose-rhamnose-mannose => CDP + H+ + Undecaprenyl diphosphate galactose-rhamnose-mannose-abequose  (cytosol)

19. O-antigen Acetyl-Transferase (OACT)
   Acetyl-CoA + Undecaprenyl diphosphate galactose-rhamnose-mannose-abequose => Coenzyme A + Undecaprenyl diphosphate galactose-rhamnose-mannose-abequose-acetyl  (cytosol)

20. Glucose-1-phosphate thymidylyltransferase (G1PTT), EC 2.7.7.24
   DTTP + D-Glucose 1-phosphate + H+ => DTDPglucose + Diphosphate  (cytosol)

21. DTDPglucose 4,6-dehydratase (TDPGDH), EC 4.2.1.46
   DTDPglucose => DTDP-4-dehydro-6-deoxy-D-glucose + H2O  (cytosol)

22. DTDP-4-dehydrorhamnose 3,5-epimerase (TDPDRE), EC 5.1.3.13
   DTDP-4-dehydro-6-deoxy-D-glucose => DTDP-4-dehydro-6-deoxy-L-mannose  (cytosol)

23. DTDP-4-dehydrorhamnose reductase (TDPDRR), EC 1.1.1.133
   DTDP-4-dehydro-6-deoxy-L-mannose + H+ + Nicotinamide adenine dinucleotide phosphate - reduced => DTDP-L-rhamnose + Nicotinamide adenine dinucleotide phosphate  (cytosol)

24. Rhamnosyl transferase (UDCPRT)
   DTDP-L-rhamnose + Undecaprenyl diphosphate galactose => DTDP + H+ + Undecaprenyl diphosphate galactose-rhamnose  (cytosol)

25. Mannosyl transferase (UDCPMT)
   GDP-D-mannose + Undecaprenyl diphosphate galactose-rhamnose => GDP + H+ + Undecaprenyl diphosphate galactose-rhamnose-mannose  (cytosol)

26. UTP-glucose-1-phosphate uridylyltransferase (irreversible) (GALUi), EC 2.7.7.9
   D-Glucose 1-phosphate + H+ + UTP => Diphosphate + UDPglucose  (cytosol)
   Genes: NP_975120.1

27. Mannose-1-phosphate guanylyltransferase (GDP) (MAN1PT2), EC 2.7.7.22
   GDP + H+ + D-Mannose 1-phosphate => GDP-D-mannose + Phosphate  (cytosol)

28. PBP substrate translocator (UAAGMDt)
   Undecaprenyl-diphospho-N-acetylmuramoyl-(N-acetylglucosamine)-L-ala-D-glu-meso-2,6-diaminopimeloyl-D-ala-D-ala [cytosol] <=> Undecaprenyl-diphospho-N-acetylmuramoyl-(N-acetylglucosamine)-L-ala-D-glu-meso-2,6-diaminopimeloyl-D-ala-D-ala [extracellular space]

29. Undecaprenyl phosphate transport (external to cytoplasm) (UDCPPtexi)
   Undecaprenyl phosphate [extracellular space] => Undecaprenyl phosphate [cytosol]

30. Undecaprenol-phosphate galactosephosphotransferase (UDCPGT)
   2 H+ + Undecaprenyl phosphate + UDPgalactose => UMP + Undecaprenyl diphosphate galactose  (cytosol)